Cellular respiration > oxidative phosphorylation > NADH dehydrogenase complex > non-core modules
Acer truncatum, MapMan bin assignment (PLAZA 5.0)

Identifier: 2.4.1.4
Parent bin: Cellular respiration > oxidative phosphorylation > NADH dehydrogenase complex
Child terms with annotated genes: Cellular respiration > oxidative phosphorylation > NADH dehydrogenase complex > non-core modules > alpha subcomplex (9); Cellular respiration > oxidative phosphorylation > NADH dehydrogenase complex > non-core modules > carbonic anhydrase component (gamma-CA) (2); Cellular respiration > oxidative phosphorylation > NADH dehydrogenase complex > non-core modules > component CAL (3); Cellular respiration > oxidative phosphorylation > NADH dehydrogenase complex > non-core modules > beta subcomplex (11); Cellular respiration > oxidative phosphorylation > NADH dehydrogenase complex > non-core modules > component NduFS4 (2); Cellular respiration > oxidative phosphorylation > NADH dehydrogenase complex > non-core modules > component NduFS6 (1); Cellular respiration > oxidative phosphorylation > NADH dehydrogenase complex > non-core modules > component NDUFC1 (1); Cellular respiration > oxidative phosphorylation > NADH dehydrogenase complex > non-core modules > component NDUFC2 (1); Cellular respiration > oxidative phosphorylation > NADH dehydrogenase complex > non-core modules > component P1 (1); Cellular respiration > oxidative phosphorylation > NADH dehydrogenase complex > non-core modules > component P2 (1)

Cellular respiration > oxidative phosphorylation > NADH dehydrogenase complex > non-core modules > alpha subcomplex (9):
- Atru.chr1.335
- Atru.chr12.1279
- Atru.chr12.1484
- Atru.chr12.1978
- Atru.chr4.1819
- Atru.chr4.2722
- Atru.chr5.1869
- Atru.chr5.686
- Atru.chr9.555

Cellular respiration > oxidative phosphorylation > NADH dehydrogenase complex > non-core modules > carbonic anhydrase component (gamma-CA) (2):
Atru.chr3.620 Atru.chr13.443

Cellular respiration > oxidative phosphorylation > NADH dehydrogenase complex > non-core modules > component CAL (3):
Atru.chr10.1400 Atru.chr10.1409 Atru.chr6.1821

Cellular respiration > oxidative phosphorylation > NADH dehydrogenase complex > non-core modules > beta subcomplex (11):
- Atru.chr1.2350
- Atru.chr1.949
- Atru.chr10.916
- Atru.chr10.931
- Atru.chr11.1034
- Atru.chr13.161
- Atru.chr5.3143
- Atru.chr6.134
- Atru.chr6.187
- Atru.chr9.1362
- Atru.chr9.839

Cellular respiration > oxidative phosphorylation > NADH dehydrogenase complex > non-core modules > component NduFS4 (2):
- Atru.chr13.842
- Atru.chr3.1021

Cellular respiration > oxidative phosphorylation > NADH dehydrogenase complex > non-core modules > component NduFS6 (1):
- Atru.chr12.1964

Cellular respiration > oxidative phosphorylation > NADH dehydrogenase complex > non-core modules > component NDUFC1 (1):
Atru.chr5.442

Cellular respiration > oxidative phosphorylation > NADH dehydrogenase complex > non-core modules > component NDUFC2 (1):
- Atru.chr10.245

Cellular respiration > oxidative phosphorylation > NADH dehydrogenase complex > non-core modules > component P1 (1):
- Atru.chr11.2323

Cellular respiration > oxidative phosphorylation > NADH dehydrogenase complex > non-core modules > component P2 (1):
- Atru.chr3.3218
